# Alanine, aspartate and glutamate metabolism - Cloacibacillus porcorum
KEGG pathway cpor00250
Organism: Cloacibacillus porcorum (Prokaryotes > Bacteria > Synergistota > Cloacibacillus)
Derived from the reference map by orthology, which does not show that the pathway is active here.
Class: Metabolism > Amino acid metabolism

GABA (gamma-Aminobutyrate) shunt (module M00027, partly present):
1) L-Glutamate => 4-Aminobutanoate. L-Glutamate <=> 4-Aminobutanoate + CO2 (R00261, EC 4.1.1.15). Catalysed by glutamate decarboxylase: BED41_13890.
2) 4-Aminobutanoate <=> Succinate semialdehyde. 4-Aminobutanoate + 2-Oxoglutarate <=> Succinate semialdehyde + L-Glutamate (R01648, EC 2.6.1.19). Catalysed by 4-aminobutyrate aminotransferase: BED41_14930.
3) Succinate semialdehyde => Succinate. Reaction R00713 or R00714. No gene is listed for this step.

Further reactions:
* L-Glutamate <=> Ammonia + 2-Oxoglutarate. L-Glutamate + NAD+ + H2O <=> 2-Oxoglutarate + Ammonia + NADH + H+ (R00243, EC 1.4.1.3). Catalysed by glutamate dehydrogenase (NAD(P)+): BED41_15550.
* L-Glutamate <=> Ammonia + 2-Oxoglutarate. L-Glutamate + NADP+ + H2O <=> 2-Oxoglutarate + Ammonia + NADPH + H+ (R00248, EC 1.4.1.13, 1.4.1.3). Catalysed by glutamate dehydrogenase (NAD(P)+): BED41_15550; glutamate synthase (NADPH) small chain: BED41_08820.
* L-Glutamine + 2-Oxoglutarate => L-Glutamate. 2 L-Glutamate + NADP+ <=> L-Glutamine + 2-Oxoglutarate + NADPH + H+ (R00114, EC 1.4.1.13). Catalysed by glutamate synthase (NADPH) small chain: BED41_08820.
* L-Glutamate => L-Glutamine. ATP + L-Glutamate + Ammonia <=> ADP + Orthophosphate + L-Glutamine (R00253, EC 6.3.1.2). Catalysed by glutamine synthetase: BED41_00805, BED41_08895, BED41_15805.
* L-Glutamine => Ammonia + L-Glutamate. L-Glutamine + H2O <=> L-Glutamate + Ammonia (R00256, EC 3.5.1.2, 6.3.5.5). Catalysed by glutaminase: BED41_06480; carbamoyl-phosphate synthase large subunit: BED41_05280; carbamoyl-phosphate synthase small subunit: BED41_05275; phosphoribosylformylglycinamidine synthase subunit PurQ / glutaminase: BED41_07290.
* L-Glutamine => Carbamoyl phosphate. 2 ATP + L-Glutamine + HCO3- + H2O <=> 2 ADP + Orthophosphate + L-Glutamate + Carbamoyl phosphate (R00575, EC 6.3.5.5). Catalysed by carbamoyl-phosphate synthase large subunit: BED41_05280; carbamoyl-phosphate synthase small subunit: BED41_05275.
* 2-Oxoglutaramate => 2-Oxoglutarate. 2-Oxoglutaramate + H2O <=> 2-Oxoglutarate + Ammonia (R00269, EC 3.5.1.3). Catalysed by omega-amidase: BED41_03635, BED41_04910, BED41_15885.
* L-Glutamine => D-Glucosamine 6-phosphate. L-Glutamine + D-Fructose 6-phosphate <=> L-Glutamate + D-Glucosamine 6-phosphate (R00768, EC 2.6.1.16). Catalysed by glutamine---fructose-6-phosphate transaminase (isomerizing): BED41_02370.
* L-Glutamine => 5-Phosphoribosylamine. 5-Phosphoribosylamine + Diphosphate + L-Glutamate <=> L-Glutamine + 5-Phospho-alpha-D-ribose 1-diphosphate + H2O (R01072, EC 2.4.2.14). Catalysed by amidophosphoribosyltransferase: BED41_07270, BED41_07280.
* (S)-1-Pyrroline-5-carboxylate <=> L-Glutamate. (S)-1-Pyrroline-5-carboxylate + NAD+ + 2 H2O <=> L-Glutamate + NADH + H+ (R00707, EC 1.2.1.88). Catalysed by 1-pyrroline-5-carboxylate dehydrogenase: BED41_01765.
* (S)-1-Pyrroline-5-carboxylate <=> L-Glutamate. (S)-1-Pyrroline-5-carboxylate + NADP+ + 2 H2O <=> L-Glutamate + NADPH + H+ (R00708, EC 1.2.1.88). Catalysed by 1-pyrroline-5-carboxylate dehydrogenase: BED41_01765.
* L-Alanine => Pyruvate. L-Alanine + Glyoxylate <=> Pyruvate + Glycine (R00369, EC 2.6.1.44). Catalysed by alanine-glyoxylate transaminase / serine-glyoxylate transaminase / serine-pyruvate transaminase: BED41_14265.
* 2-Oxosuccinamate => Oxaloacetate. 2-Oxosuccinamate + H2O <=> Oxaloacetate + Ammonia (R00348, EC 3.5.1.3). Catalysed by omega-amidase: BED41_03635, BED41_04910, BED41_15885.
* L-Aspartate <=> Oxaloacetate. L-Aspartate + 2-Oxoglutarate <=> Oxaloacetate + L-Glutamate (R00355, EC 2.6.1.1). Catalysed by aspartate aminotransferase: BED41_10895.
* L-Aspartate => L-Alanine. L-Aspartate <=> L-Alanine + CO2 (R00397, EC 4.1.1.12). Catalysed by aspartate 4-decarboxylase: BED41_13885.
* L-Asparagine => L-Aspartate. L-Asparagine + H2O <=> L-Aspartate + Ammonia (R00485, EC 3.5.1.1). Catalysed by L-asparaginase: BED41_04680, BED41_06455.
* L-Aspartate <=> D-Aspartate (R00491, EC 5.1.1.13). Catalysed by aspartate racemase: BED41_14405.
* L-Aspartate <=> L-Asparagine. ATP + L-Aspartate + L-Glutamine + H2O <=> AMP + Diphosphate + L-Asparagine + L-Glutamate (R00578, EC 6.3.5.4). Catalysed by asparagine synthase (glutamine-hydrolysing): BED41_09430.
* L-Aspartate => N6-(1,2-Dicarboxyethyl)-AMP. GTP + IMP + L-Aspartate <=> GDP + Orthophosphate + N6-(1,2-Dicarboxyethyl)-AMP (R01135, EC 6.3.4.4). Catalysed by adenylosuccinate synthase: BED41_02385, BED41_08560.
* N6-(1,2-Dicarboxyethyl)-AMP => Fumarate. N6-(1,2-Dicarboxyethyl)-AMP <=> Fumarate + AMP (R01083, EC 4.3.2.2). Catalysed by adenylosuccinate lyase: BED41_09515.
* L-Aspartate => N-Carbamoyl-L-aspartate. Carbamoyl phosphate + L-Aspartate <=> Orthophosphate + N-Carbamoyl-L-aspartate (R01397, EC 2.1.3.2). Catalysed by aspartate carbamoyltransferase catalytic subunit: BED41_09910, BED41_14275.
* L-Aspartate => N-(L-Arginino)succinate. ATP + L-Citrulline + L-Aspartate <=> AMP + Diphosphate + N-(L-Arginino)succinate (R01954, EC 6.3.4.5). Catalysed by argininosuccinate synthase: BED41_10825.
* N-(L-Arginino)succinate => Fumarate. N-(L-Arginino)succinate <=> Fumarate + L-Arginine (R01086, EC 4.3.2.1). Catalysed by argininosuccinate lyase: BED41_14490.

Compounds on the reference map, across all species:
Ammonia; Pyruvate; L-Glutamate; 2-Oxoglutarate; Oxaloacetate; L-Alanine; Succinate; L-Aspartate; L-Glutamine; Fumarate; L-Asparagine; Citrate; Carbamoyl phosphate; Succinate semialdehyde; 4-Aminobutanoate; D-Glucosamine 6-phosphate; D-Aspartate; N-Carbamoyl-L-aspartate; 2-Oxoglutaramate; N-Acetyl-L-aspartate; 2-Oxosuccinamate; 5-Phosphoribosylamine; N-(L-Arginino)succinate; N6-(1,2-Dicarboxyethyl)-AMP; (S)-1-Pyrroline-5-carboxylate; N-Acetylaspartylglutamate; beta-Citryl-L-glutamate; N-Acetylaspartylglutamylglutamate

Related pathways:
* Glycolysis / Gluconeogenesis; Citrate cycle (TCA cycle); Arginine biosynthesis; Purine metabolism; Pyrimidine metabolism; Glycine, serine and threonine metabolism; Monobactam biosynthesis; Lysine biosynthesis; Arginine and proline metabolism; Histidine metabolism; beta-Alanine metabolism; Cyanoamino acid metabolism; D-Amino acid metabolism; Glutathione metabolism; Amino sugar and nucleotide sugar metabolism; Pyruvate metabolism; Glyoxylate and dicarboxylate metabolism; Butanoate metabolism; C5-Branched dibasic acid metabolism; Nicotinate and nicotinamide metabolism; Pantothenate and CoA biosynthesis; Porphyrin metabolism; Nitrogen metabolism
